MapMan bin: RNA biosynthesis > transcriptional regulation > transcription factor (OFP)
Species: Zoysia japonica ssp. nagirizaki
Database: MapMan bin assignment (PLAZA 5.0)
Identifier: 15.5.35
Parent bin: RNA biosynthesis > transcriptional regulation

Genes assigned to this bin (50):
- Zjn_sc00001.1.g00910.1.am.mk
- Zjn_sc00002.1.g02100.1.am.mk
- Zjn_sc00002.1.g11510.1.sm.mk
- Zjn_sc00002.1.g13910.1.sm.mk
- Zjn_sc00003.1.g09240.1.am.mk
- Zjn_sc00003.1.g11750.1.sm.mk
- Zjn_sc00004.1.g07870.1.am.mk
- Zjn_sc00004.1.g13950.1.sm.mk
- Zjn_sc00005.1.g04200.1.am.mk
- Zjn_sc00006.1.g03730.1.am.mk
- Zjn_sc00007.1.g09090.1.am.mk
- Zjn_sc00009.1.g05490.1.am.mk
- Zjn_sc00009.1.g05510.1.am.mk
- Zjn_sc00009.1.g08110.1.am.mk
- Zjn_sc00011.1.g02420.1.sm.mk
- Zjn_sc00011.1.g03400.1.am.mk
- Zjn_sc00011.1.g06370.1.am.mk
- Zjn_sc00012.1.g05460.1.sm.mk
- Zjn_sc00012.1.g07190.1.am.mk
- Zjn_sc00016.1.g02050.1.am.mk
- Zjn_sc00020.1.g06840.1.am.mk
- Zjn_sc00022.1.g05460.1.sm.mk
- Zjn_sc00023.1.g00920.1.am.mk
- Zjn_sc00023.1.g06930.1.am.mk
- Zjn_sc00025.1.g03250.1.am.mk
- Zjn_sc00026.1.g00630.1.am.mk
- Zjn_sc00027.1.g00600.1.am.mk
- Zjn_sc00027.1.g04310.1.am.mk
- Zjn_sc00028.1.g02080.1.am.mk
- Zjn_sc00028.1.g02090.1.sm.mk
- Zjn_sc00029.1.g05000.1.am.mk
- Zjn_sc00029.1.g05980.1.am.mk
- Zjn_sc00031.1.g01460.1.am.mk
- Zjn_sc00031.1.g01480.1.am.mk
- Zjn_sc00034.1.g06030.1.am.mk
- Zjn_sc00034.1.g06050.1.am.mk
- Zjn_sc00036.1.g01690.1.sm.mk
- Zjn_sc00036.1.g03250.1.sm.mk
- Zjn_sc00037.1.g01230.1.sm.mk
- Zjn_sc00039.1.g05210.1.sm.mk
- Zjn_sc00044.1.g04680.1.sm.mk
- Zjn_sc00053.1.g00570.1.am.mk
- Zjn_sc00058.1.g01480.1.sm.mk
- Zjn_sc00067.1.g01160.1.am.mk
- Zjn_sc00067.1.g01170.1.sm.mk
- Zjn_sc00071.1.g00140.1.sm.mk
- Zjn_sc00075.1.g01090.1.am.mk
- Zjn_sc00201.1.g00030.1.am.mk
- Zjn_sc00469.1.g00010.1.am.mk
- Zjn_sc01131.1.g00010.1.am.mk
